Pathway: Riboflavin metabolism - Corynebacterium atrinae
KEGG pathway catr00740
Organism: Corynebacterium atrinae (Prokaryotes > Bacteria > Actinomycetota > Corynebacterium)
Genes are placed on KEGG's reference pathway by orthology. The organism may not use every step.
Class: Metabolism > Metabolism of cofactors and vitamins

Riboflavin biosynthesis, plants and bacteria, GTP => riboflavin/FMN/FAD (module M00125, partly present):
1. GTP => 2,5-Diamino-6-(5-phospho-D-ribosylamino)pyrimidin-4(3H)-one. GTP + 4 H2O <=> Formate + 2,5-Diamino-6-(5-phospho-D-ribosylamino)pyrimidin-4(3H)-one + 2 Orthophosphate (R00425, EC 3.5.4.25). Catalysed by 3,4-dihydroxy 2-butanone 4-phosphate synthase / GTP cyclohydrolase II: ribBA (CATRI_06935).
2. 2,5-Diamino-6-(5-phospho-D-ribosylamino)pyrimidin-4(3H)-one => 5-Amino-6-(5'-phosphoribosylamino)uracil. 2,5-Diamino-6-(5-phospho-D-ribosylamino)pyrimidin-4(3H)-one + H2O <=> 5-Amino-6-(5'-phosphoribosylamino)uracil + Ammonia (R03459, EC 3.5.4.26). Catalysed by diaminohydroxyphosphoribosylaminopyrimidine deaminase / 5-amino-6-(5-phosphoribosylamino)uracil reductase: ribD (CATRI_06945).
3. 5-Amino-6-(5'-phosphoribosylamino)uracil => 5-Amino-6-(5'-phospho-D-ribitylamino)uracil. 5-Amino-6-(5'-phospho-D-ribitylamino)uracil + NADP+ <=> 5-Amino-6-(5'-phosphoribosylamino)uracil + NADPH + H+ (R03458, EC 1.1.1.193). Catalysed by diaminohydroxyphosphoribosylaminopyrimidine deaminase / 5-amino-6-(5-phosphoribosylamino)uracil reductase: ribD.
4. 5-Amino-6-(5'-phospho-D-ribitylamino)uracil => 5-Amino-6-(1-D-ribitylamino)uracil. Reaction R07280. No gene is listed for this step.
5. New starting compound: D-Ribulose 5-phosphate => L-3,4-Dihydroxybutan-2-one 4-phosphate. D-Ribulose 5-phosphate <=> L-3,4-Dihydroxybutan-2-one 4-phosphate + Formate (R07281, EC 4.1.99.12). Catalysed by 3,4-dihydroxy 2-butanone 4-phosphate synthase / GTP cyclohydrolase II: ribBA.
6. 5-Amino-6-(1-D-ribitylamino)uracil + L-3,4-Dihydroxybutan-2-one 4-phosphate => 6,7-Dimethyl-8-(D-ribityl)lumazine. 5-Amino-6-(1-D-ribitylamino)uracil + L-3,4-Dihydroxybutan-2-one 4-phosphate <=> 6,7-Dimethyl-8-(D-ribityl)lumazine + 2 H2O + Orthophosphate (R04457, EC 2.5.1.78). Catalysed by 6,7-dimethyl-8-ribityllumazine synthase: ribH (CATRI_06930).
7. 6,7-Dimethyl-8-(D-ribityl)lumazine => Riboflavin. 2 6,7-Dimethyl-8-(D-ribityl)lumazine <=> Riboflavin + 5-Amino-6-(1-D-ribitylamino)uracil (R00066, EC 2.5.1.9). Catalysed by riboflavin synthase: ribE (CATRI_06940).
8. Riboflavin => FMN. ATP + Riboflavin <=> ADP + FMN (R00549, EC 2.7.1.26). Catalysed by riboflavin kinase / FMN adenylyltransferase: ribF (CATRI_07890).
9. FMN => FAD. ATP + FMN <=> Diphosphate + FAD (R00161, EC 2.7.7.2). Catalysed by riboflavin kinase / FMN adenylyltransferase: ribF.

Further reactions:
* FMN => Reduced FMN. Reduced FMN + NADP+ <=> FMN + NADPH + H+ (R05706, EC 1.5.1.38). Catalysed by FMN reductase: CATRI_07155.
* Prenol => Dimethylallyl phosphate. Prenol + ATP <=> Dimethylallyl phosphate + ADP (R12897, EC 2.7.1.-). Catalysed by hydroxyethylthiazole kinase: thiM (CATRI_06305).
